Phosphatidylethanolamine biosynthesis in Marinomonas polaris DSM 16579

Class: Phospholipid metabolism. Proteins placed by automatic annotation (unreviewed entries).

Sub-pathway: phosphatidylethanolamine from CDP-diacylglycerol
Step 2 of 2: phosphatidylserine decarboxylase (EC 4.1.1.65). Genes: psd (SAMN02745753_03056, A0A1M5G7W9)
  a 1,2-diacyl-sn-glycero-3-phospho-L-serine + H(+) = a 1,2-diacyl-sn-glycero-3-phosphoethanolamine + CO2 [RHEA:20828]
